Escherichia coli E2863

Carbohydrate-active enzymes of this genome, by CAZy family (locus or protein name [GenBank protein]).
Taxonomy ID: 562
Lineage: cellular organisms; Bacteria; Pseudomonadati; Pseudomonadota; Gammaproteobacteria; Enterobacterales; Enterobacteriaceae; Escherichia
Glycoside Hydrolases (GH) in 66 proteins; GlycosylTransferases (GT) in 44 proteins; Carbohydrate Esterases (CE) in 5 proteins; Carbohydrate-Binding Modules (CBM) in 10 proteins

GH1
  E2863_04364 (Bglb_2) [BBF55787.1]
  E2863_03390 (Bglb_1) [BBF54850.1]
  E2863_03605 (Bgla_2) [BBF55061.1]
  E2863_01743 (Bgla_1) [BBF53239.1]
GH2
  E2863_03852 (EbgA) [BBF55306.1]
  E2863_01994 (UidA) [BBF53490.1]
  E2863_00382 (LacZ) [BBF51905.1]
GH3
  E2863_02698 (BglX) [BBF54179.1]
  E2863_01274 (NagZ) [BBF52779.1]
GH4
  E2863_04987 (MelA) [BBF56400.1]
  E2863_04403 (GlvA) (fragment) [BBF55826.1]
  E2863_02153 (ChbF) [BBF53647.1]
  E2863_04402 (GlvG) (fragment) [BBF55825.1]
GH8
  E2863_04570 (BcsZ) [BBF55991.1]
GH13
  E2863_04522 (MalS) [BBF55944.1]
  E2863_02355 (AmyA) [BBF53846.1]
  E2863_05126 (TreC) [BBF56535.1]
  E2863_01574 (Ycjm_2) (fragment) [BBF53075.1]
  E2863_01573 (Ycjm_1) (fragment) [BBF53074.1]
GH23
  E2863_05616 (Ipgf_4) (fragment) [BBF57017.1]
  E2863_05615 (Ipgf_3) (fragment) [BBF57016.1]
  E2863_05320 (SlT) [BBF56725.1]
  E2863_03216 (MltF) [BBF54687.1]
  E2863_02515 [BBF53998.1]
  E2863_03679 (MltC) [BBF55135.1]
  E2863_01399 (EmtA) [BBF52902.1]
GH23+CBM50+CBM50
  E2863_00206 (MltD) [BBF51732.1]
GH24
  E2863_05277 [BBF56682.1]
  E2863_02427 [BBF53918.1]
  E2863_04885 (Rrrd_3) [BBF56298.1]
  E2863_02814 (Rrrd_2) [BBF54294.1]
  E2863_02970 [BBF54450.1]
  E2863_01646 [BBF53145.1]
  E2863_01937 [BBF53433.1]
  E2863_01314 [BBF52817.1]
  E2863_00803 (Rrrd_1) [BBF52311.1]
  E2863_01491 [BBF52992.1]
GH25
  E2863_02665 (YegX) [BBF54146.1]
GH31
  E2863_04199 (YihQ) [BBF55637.1]
  E2863_04434 (YicI) [BBF55856.1]
GH32
  E2863_03021 [BBF54497.1]
GH37
  E2863_04582 (TreF) [BBF56003.1]
  E2863_01403 (TreA) [BBF52906.1]
GH38
  E2863_02285 [BBF53779.1]
  E2863_00760 (MngB) [BBF52275.1]
GH63
  E2863_03856 (YgjK) [BBF55310.1]
GH65
  E2863_01582 (Ycjt_2) (fragment) [BBF53083.1]
GH73
  E2863_01249 (FlgJ) [BBF52754.1]
GH77
  E2863_04692 (MalQ) [BBF56113.1]
GH102
  E2863_03497 (MltA) [BBF54957.1]
GH103
  E2863_03375 (MltB) [BBF54835.1]
GH104
  E2863_02537 [BBF54020.1]
GH186
  E2863_01217 (OpgG) [BBF52722.1]
  E2863_01862 (OpgD) [BBF53358.1]
GHnc
  E2863_05456 (Ipgf_2) [BBF56861.1]
  E2863_03547 (PbL) (fragment) [BBF55004.1]
  E2863_03726 (Ipgf_1) [BBF55181.1]
  E2863_05766 (Virb1_2) [BBF57167.1]
  E2863_05720 (Virb1_1) [BBF57121.1]
  E2863_04523 (BaX) [BBF55945.1]
  E2863_05703 (Ipgf_5) [BBF57104.1]
  E2863_01264 (YceG) [BBF52769.1]
GT1
  E2863_01169 (IroB) [BBF52675.1]
GT2
  E2863_02603 [BBF54084.1]
  E2863_02625 (WcaA) [BBF54106.1]
  E2863_04473 (WaaH) [BBF55895.1]
  E2863_02620 (WcaE) [BBF54101.1]
  E2863_04568 (BcsA) [BBF55989.1]
  E2863_02848 (ArnC) [BBF54328.1]
  E2863_01218 (OpgH) [BBF52723.1]
  E2863_00398 (YaiP) [BBF51921.1]
GT2+GT25
  E2863_00265 [BBF51790.1]
GT4
  E2863_02612 (WbdH) (fragment) [BBF54093.1]
  E2863_02602 (WbdM) [BBF54083.1]
  E2863_02623 (Wcac_2) (fragment) [BBF54104.1]
  E2863_04465 (WaaD) [BBF55887.1]
  E2863_02622 (Wcac_1) (fragment) [BBF54103.1]
  E2863_05659 [BBF57060.1]
  E2863_04460 (WaaG) [BBF55882.1]
GT5
  E2863_04677 (GlgA) [BBF56098.1]
GT8
  E2863_04462 (WaaO) [BBF55884.1]
  E2863_04464 (WaaR) [BBF55886.1]
GT9
  E2863_04468 (WaaF) [BBF55890.1]
  E2863_04467 (WaaC) [BBF55889.1]
  E2863_04459 (WaaQ) [BBF55881.1]
GT19
  E2863_00176 (LpxB) [BBF51708.1]
GT20
  E2863_02325 (OtsA) [BBF53819.1]
GT26
  E2863_04286 (WecG) [BBF55715.1]
GT28
  E2863_00087 (MurG) [BBF51619.1]
GT30
  E2863_04458 (WaaA) [BBF55880.1]
GT35
  E2863_04691 (Glgp_2) [BBF56112.1]
  E2863_04678 (Glgp_1) [BBF56099.1]
GT44
  E2863_05002 (Efa1/lifA) [BBF56415.1]
GT51
  E2863_04712 (MrcA) [BBF56133.1]
  E2863_03175 (PbpC) [BBF54646.1]
  E2863_03987 (MtgA) [BBF55439.1]
  E2863_00145 (MrcB) [BBF51677.1]
GT56
  E2863_04288 (WecF) [BBF55717.1]
GT83
  E2863_02852 (ArnT) [BBF54332.1]
GT119
  E2863_00669 (MrdB) [BBF52191.1]
  E2863_00086 (FtsW) [BBF51618.1]
GT120
  E2863_04287 (WzyE) [BBF55716.1]
GT121
  E2863_04466 (WaaL) [BBF55888.1]
GTnc
  E2863_05005 (Nleb_2) [BBF56418.1]
  E2863_03690 (Nleb_1) [BBF55145.1]
CE8
  E2863_00801 (YbhC) [BBF52309.1]
CE9
  E2863_03911 (AgaA) [BBF55365.1]
  E2863_00708 (NagA) [BBF52223.1]
CE11
  E2863_00093 (LpxC) [BBF51625.1]
CEnc
  E2863_05166 (NanS) [BBF56574.1]
CBM34+GH13
  E2863_02275 [BBF53769.1]
  E2863_00436 (MalZ) [BBF51959.1]
CBM48+GH13
  E2863_04674 (GlgB) [BBF56095.1]
  E2863_04675 (GlgX) [BBF56096.1]
CBM50
  E2863_03569 (YgeR) [BBF55025.1]
  E2863_03339 (YgaU) [BBF54805.1]
  E2863_02287 (MepM) [BBF53781.1]
  E2863_03424 (NlpD) [BBF54884.1]
CBM69
  E2863_02281 [BBF53775.1]